Other types of O-glycan biosynthesis - Taurulus bubalis (long-spined sea-scorpion)
KEGG pathway tbu00514
Organism: Taurulus bubalis (long-spined sea-scorpion)
Genes are placed on KEGG's reference pathway by orthology. The organism may not use every step.
Only part of this genome's gene assignments is listed here.
Class: Metabolism > Glycan biosynthesis and metabolism

Reactions
  UDP-alpha-D-galactose + Procollagen 5-hydroxy-L-lysine <=> UDP + 5-(D-Galactosyloxy)-L-lysine-procollagen (R03380, EC 2.4.1.50). Catalysed by collagen beta-1,O-galactosyltransferase: LOC306737608 (306737608), colgalt2b (306739257), colgalt1a (306749727); lysyl hydroxylase/galactosyltransferase/glucosyltransferase: plod3 (306734959).
  UDP-glucose + 5-(D-Galactosyloxy)-L-lysine-procollagen <=> UDP + 1,2-D-Glucosyl-5-D-(galactosyloxy)-L-lysine-procollagen (R04491, EC 2.4.1.66). Catalysed by lysyl hydroxylase/galactosyltransferase/glucosyltransferase: plod3.
  UDP-D-galactose + Tn antigen <=> UDP + Thomsen-Friedenreich antigen (R05908, EC 2.4.1.122). Catalysed by glycoprotein-N-acetylgalactosamine 3-beta-galactosyltransferase: c1galt1lb (306737036), c1galt1la (306743265).
  GDP-L-fucose + [Protein]-L-serine <=> GDP + G13052 (R09295, EC 2.4.1.221). Catalysed by peptide-O-fucosyltransferase: pofut1 (306743841), pofut2 (306748100).
  UDP-N-acetyl-D-glucosamine + G13052 <=> UDP + G13053 (R09296, EC 2.4.1.222). Catalysed by fringe: rfng (306733035), LOC306738132 (306738132), lfng (306749960).
  CMP-N-acetylneuraminate + G13054 <=> CMP + G05914 (R09297, EC 2.4.3.6). Catalysed by N-acetyllactosaminide alpha-2,3-sialyltransferase (sialyltransferase 6): st3gal3a (306738794), st3gal3b (306744407).
  CMP-N-acetylneuraminate + G13054 <=> CMP + G10982 (R09298, EC 2.4.3.1). Catalysed by beta-galactoside alpha-2,6-sialyltransferase (sialyltransferase 2): st6gal2a (306747579).
  UDP-D-galactose + G13053 <=> UDP + G13054 (R09299, EC 2.4.1.-). Catalysed by beta-1,4-galactosyltransferase 2: b4galt2 (306742528); beta-1,4-galactosyltransferase 3: b4galt3 (306744120), LOC306744474 (306744474).
